# Inositol phosphate metabolism - Hymenobacter weizhouensis
KEGG pathway hyu00562
Organism: Hymenobacter weizhouensis (Prokaryotes > Bacteria > Bacteroidota > Hymenobacter)
The steps and any description are KEGG's general ones. This genome's genes are matched to them by orthology.
Only part of this genome's gene assignments is listed here.
Class: Metabolism > Carbohydrate metabolism

Reactions:
* Glycerone phosphate => D-Glyceraldehyde 3-phosphate. D-Glyceraldehyde 3-phosphate <=> Glycerone phosphate (R01015, EC 5.3.1.1). Catalysed by triosephosphate isomerase (TIM): tpiA (OIS53_12290).
